Organism: Digitaria exilis
Source: MapMan bin assignment (PLAZA 5.0)

Genes assigned to this bin (13):
Dexi2A01G0010090, Dexi5A01G0026420, Dexi5A01G0026430, Dexi5A01G0026590, Dexi5A01G0028320, Dexi5B01G0026670, Dexi5B01G0026680, Dexi5B01G0026820, Dexi5B01G0028580, Dexi7A01G0012870, Dexi7B01G0013650, Dexi9A01G0005900, Dexi9B01G0005630

MapMan bin: Protein homeostasis > proteolysis > metallopeptidase activities > carboxypeptidase activities > M28-class carboxypeptidase
Identifier: 19.4.5.7.3
Parent bin: Protein homeostasis > proteolysis > metallopeptidase activities > carboxypeptidase activities
